EIF5A hypusination in Sphaeroforma arctica JP610

Class: Protein modification. Proteins placed by automatic annotation (unreviewed entries).

Member: deoxyhypusine monooxygenase (EC 1.14.99.29). Genes: SARC_09953 (A0A0L0FM92)
  [eIF5A protein]-deoxyhypusine + AH2 + O2 = [eIF5A protein]-hypusine + A + H2O [RHEA:14101]
